# Predicted complex ALPK2-HYPK-IRF5-NAA10 and others
Organism: Homo sapiens
Complex Portal accession: CPX-11410

Components:
1. NAA10 (N-alpha-acetyltransferase 10, UniProt P41227)
2. IRF5 (Interferon regulatory factor 5, UniProt Q13568)
3. TSGA10IP (Testis-specific protein 10-interacting protein, UniProt Q3SY00)
4. NAA16 (N-alpha-acetyltransferase 16, NatA auxiliary subunit, UniProt Q6N069)
5. ALPK2 (Alpha-protein kinase 2, UniProt Q86TB3)
6. NAA11 (N-alpha-acetyltransferase 11, UniProt Q9BSU3)
7. NAA15 (N-alpha-acetyltransferase 15, NatA auxiliary subunit, UniProt Q9BXJ9)
8. NAA50 (N-alpha-acetyltransferase 50, UniProt Q9GZZ1)
9. HYPK (Huntingtin-interacting protein K, UniProt Q9NX55)

hu.MAP: huMAP3_13394.1
Evidence: machine learning method evidence used in automatic assertion (ECO:0008004)